Organism: Mesorhizobium waimense. Proteins placed by automatic annotation (unreviewed entries).

Sub-pathway: betaine from betaine aldehyde
Step 1 of 1: betaine-aldehyde dehydrogenase (EC 1.2.1.8); choline dehydrogenase (EC 1.1.99.1). Genes: betA (D3227_24610, A0A3A5KKW8)
  betaine aldehyde + NAD(+) + H2O = glycine betaine + NADH + 2 H(+) [RHEA:15305]
  choline + A = betaine aldehyde + AH2 [RHEA:17433]
Step 1 of 1: betaine-aldehyde dehydrogenase (EC 1.2.1.8). Genes: betB (D3227_24605, A0A3A5KDN2)
  betaine aldehyde + NAD(+) + H2O = glycine betaine + NADH + 2 H(+) [RHEA:15305]
  betaine aldehyde + NADP(+) + H2O = glycine betaine + NADPH + 2 H(+) [RHEA:30067]

Not placed at a step:
Other members. Genes: betI (D3227_24625, A0A3A5KCL6), betI (D3227_19520, A0A3A5KK70)

Pathway: betaine biosynthesis via choline pathway (amine and polyamine biosynthesis) in Mesorhizobium waimense.
